Organism: Vagococcus fessus. Proteins placed by automatic annotation (unreviewed entries).

Member: fructose-bisphosphatase (EC 3.1.3.11). Genes: fbp (CBF31_05940, A0A430A820)
  beta-D-fructose 1,6-bisphosphate + H2O = beta-D-fructose 6-phosphate + phosphate [RHEA:11064]
Member: glucose-6-phosphate isomerase (EC 5.3.1.9). Genes: pgi (CBF31_09605, A0A430A5E1)
  alpha-D-glucose 6-phosphate = beta-D-fructose 6-phosphate [RHEA:11816]
Member: triose-phosphate isomerase (EC 5.3.1.1). Genes: tpiA (CBF31_00290, A0A430ABA6)
  D-glyceraldehyde 3-phosphate = dihydroxyacetone phosphate [RHEA:18585]
Member: L-serine ammonia-lyase (EC 4.3.1.17). Genes: CBF31_10220 (A0A430A4F5)
  L-serine = pyruvate + NH4(+) [RHEA:19169]

Pathway: gluconeogenesis (carbohydrate biosynthesis) in Vagococcus fessus.
